Organism: Staphylococcus aureus subsp. aureus USA300. Proteins placed by automatic annotation (unreviewed entries).

Sub-pathway: chorismate from D-erythrose 4-phosphate and phosphoenolpyruvate
Step 5 of 7: shikimate kinase (EC 2.7.1.71). Genes: aroK (SAUSA300_1499, A0A0H2XIV2)
  shikimate + ATP = 3-phosphoshikimate + ADP + H(+) [RHEA:13121]

Pathway: chorismate biosynthesis (metabolic intermediate biosynthesis) in Staphylococcus aureus subsp. aureus USA300.
